# Lipid and atherosclerosis - Odocoileus virginianus (white-tailed deer)
KEGG pathway ovr05417
Organism: Odocoileus virginianus (white-tailed deer) (Eukaryotes > Animals > Mammals > Artiodactyla)
Derived from the reference map by orthology, which does not show that the pathway is active here.
Class: Human Diseases > Cardiovascular disease

[Interactions and regulation (reference wiring, genes placed by orthology)]
* [Protein]-N(epsilon)-(carboxymethyl)lysine/[Protein]-N(epsilon)-(carboxyethyl)lysine/[Protein]-pyrraline activates 110134644 [OLR1] and AGER.
* AGER indirectly activates Hydrogen peroxide/Superoxide.
* AGER indirectly activates the complex of RAC1 + NOX1/CYBB + CYBA + NCF1 + NCF2 + NCF4.
* The complex of RAC1 + NOX1/CYBB + CYBA + NCF1 + NCF2 + NCF4 activates Hydrogen peroxide/Superoxide.
* Hydrogen peroxide/Superoxide indirectly activates SRC.
* SRC activates RAC1, CDC42 and HRAS/KRAS/NRAS.
* SRC indirectly activates JAK2.
* JAK2 activates STAT3 by phosphorylation.
* HRAS/KRAS/NRAS activates MAPK3/MAPK1/110134021 [ERK] and MAPK14 group (MAPK14, MAPK13, MAPK11, MAPK12).
* MAPK14 group indirectly activates NFKB1/RELA.
* NFKB1/RELA represses expression of NOS3 and BCL2.
* NFKB1/RELA activates SELE, SELP, 110142913 [ICAM1], VCAM1, 110145794 [CCL2], CXCL8, MMP1/110141478 [MMP3], FAS, IL1B, IL6 and TNF.
* MAPK3/MAPK1/110134021 [ERK] indirectly activates NFKB1/RELA.
* CDC42 activates MAP2K4/MAP2K7 and MAP2K3/MAP2K6.
* MAP2K3/MAP2K6 activates MAPK14 group by phosphorylation.
* MAP2K4/MAP2K7 activates MAPK9/MAPK10/MAPK8 by phosphorylation.
* MAPK9/MAPK10/MAPK8 activates FOS/JUN by phosphorylation.
* FOS/JUN induces expression of 110145794 [CCL2], 110142913 [ICAM1] and CXCL8.
* RAC1 activates MAP2K4/MAP2K7 and MAP2K3/MAP2K6.
* 110134644 [OLR1] activates ROCK2.
* 110134644 [OLR1] binds ARHGEF1.
* 110134644 [OLR1] indirectly activates MAPK9/MAPK10/MAPK8, PRKCA and the complex of RAC1 + NOX1/CYBB + CYBA + NCF1 + NCF2 + NCF4.
* ARHGEF1 activates MMP1 and RHOA.
* MMP1 activates RHOA.
* RHOA activates ROCK2.
* ROCK2 inhibits NOS3 by phosphorylation.
* PRKCA indirectly activates POU2F2/POU2F1/POU2F3.
* POU2F2/POU2F1/POU2F3 induces expression of 110134644 [OLR1], CD40 and CD40LG.
* POU2F2/POU2F1/POU2F3 represses expression of CYP1A1.
* MAPK9/MAPK10/MAPK8 indirectly inhibits SOD2.
* PIK3CA group (PIK3CA, PIK3CD, PIK3R3, PIK3R2, PIK3R1) activates Phosphatidylinositol-3,4,5-trisphosphate.
* Phosphatidylinositol-3,4,5-trisphosphate activates AKT1/AKT3/AKT2.
* AKT1/AKT3/AKT2 activates BCL2L1/110134740 [BCL2L1] and BCL2.
* AKT1/AKT3/AKT2 activates NOS3 by phosphorylation.
* AKT1/AKT3/AKT2 inhibits BAX and BAD by phosphorylation.
* HSPD1 group (HSPD1, HSPA2, HSPA4, HSP90AB1, HSP90AA1, HSP90B1) activates TLR2.
* TLR2 activates the complex of MYD88 + TIRAP.
* NCF1 indirectly activates Hydrogen peroxide/Superoxide.
* LBP binds CD14.
* CD14 activates TLR4.
* TLR4 activates the complex of MYD88 + TIRAP and TICAM2.
* TICAM2 activates TICAM1.
* TICAM1 activates the complex of TRAF3 + MIB2/MIB1.
* The complex of TRAF3 + MIB2/MIB1 activates TANK.
* TANK activates the complex of TBK1 + IKBKE.
* The complex of TBK1 + IKBKE activates IRF7 and IRF3 by phosphorylation.
* IRF7 induces expression of 139033697 [IFNA] group (139033697 [IFNA], 139033705 [IFNA], 110122128 [IFNB], 110122129 [IFNB], 139039507 [IFNB]).
* IRF3 induces expression of 139033697 [IFNA] group.
* LY96 binds TLR4.
* MYD88 activates the complex of IRAK1 + TRAF6 + IRAK4.
* TRAF6 activates the complex of MAP3K7 + TAB1 + TAB2.
* MAP3K7 activates CHUK/IKBKB/IKBKG, MAP2K3/MAP2K6 and MAP2K4/MAP2K7 by phosphorylation.
* CHUK/IKBKB/IKBKG phosphorylates NFKBIA.
* NFKB1/RELA induces expression of SELE, SELP, 110142913 [ICAM1], VCAM1, 110145794 [CCL2], CXCL8, MMP1/110141478 [MMP3], FAS, IL1B, IL6 and TNF.
* 110128571 [CD36]/110144355 [CD36]/110146700 [CD36] binds LYN.
* LYN activates PTK2 and VAV3/VAV2/VAV1.
* VAV3/VAV2/VAV1 activates RAC1.
* RAC1 activates the complex of NOX1/CYBB + CYBA + NCF1 + NCF2 + NCF4.
* The complex of PPARG + RXRA/RXRB/RXRG induces expression of 110128571 [CD36]/110144355 [CD36]/110146700 [CD36] and PPARG.
* TLR2/TLR4/TLR6 activates the complex of MYD88 + TIRAP.
* TLR2/TLR4/TLR6 indirectly activates MAPK3/MAPK1/110134021 [ERK].
* MAPK3/MAPK1/110134021 [ERK] indirectly activates RAP1B.
* RAP1B activates RAC1.
* 110134644 [OLR1] indirectly activates the complex of NOX1/CYBB + CYBA + NCF1 + NCF2 + NCF4.
* CYBA activates Hydrogen peroxide/Superoxide.
* Hydrogen peroxide/Superoxide indirectly activates NFKB1/RELA.
* NFKB1/RELA induces expression of CCL5, IL12A/IL12B, NLRP3, IL18 and 110134644 [OLR1].
* MYD88 activates the complex of IRAK1 + TRAF6 + IRAK4.
* Calcium cation activates CAMK2A group (CAMK2A, CAMK2D, CAMK2B, CAMK2G).
* CAMK2A group indirectly activates Hydrogen peroxide.
* TRAF6 activates the complex of MAP3K7 + TAB1 + TAB2.
* The complex of MAP3K7 + TAB1 + TAB2 activates CHUK/IKBKB/IKBKG by phosphorylation.
* NFKBIA dissociates from NFKB1/RELA.
* HSPA5 inhibits ATF6, EIF2AK3 and ERN1.
* ERN1 activates TRAF2.
* TRAF2 activates MAP3K7, MAP3K5 and XBP1.
* MAP3K5 activates MAPK9/MAPK10/MAPK8 by phosphorylation.
* MAP3K7 indirectly activates NFKB1/RELA.
* EIF2AK3 activates EIF2S1/110127157 [EIF2S1].
* EIF2S1/110127157 [EIF2S1] activates ATF4.
* ATF4 induces expression of DDIT3.
* DDIT3 induces expression of ERO1A.
* ERO1A indirectly activates ITPR1.
* NLRP3 binds 110137427 [PYCARD].
* 110137427 [PYCARD] binds 110141490 [CASP1].
* 110141490 [CASP1] activates 110141490 [CASP1].
* 110141490 [CASP1] activates IL1B and IL18.
* VLDLR activates PIK3CA group.
* Phosphatidylinositol-3,4,5-trisphosphate activates PDPK1 and PLCB2 group (PLCB2, PLCB1, PLCB3, PLCB4, PLCG1).
* PLCB2 group activates D-myo-Inositol 1,4,5-trisphosphate.
* PDPK1 activates AKT1/AKT3/AKT2.
* AKT1/AKT3/AKT2 inhibits GSK3B by phosphorylation.
* GSK3B inhibits NFATC1/NFATC2/NFATC3 by phosphorylation.
* Calcium cation binds CALML6 group (CALML6, CALM2, CALM3, CALM1, 110150280 [CALM]).
* CALML6 group activates PPP3CA group (PPP3CA, PPP3CB, PPP3CC, PPP3R2, PPP3R1).
* PPP3CA group activates NFATC1/NFATC2/NFATC3 by dephosphorylation.
* TNF activates TNFRSF1A.
* FASLG activates FAS.
* 110134644 [OLR1] indirectly inhibits BCL2.
* 110134644 [OLR1] indirectly induces expression of BAX.
* BCL2 inhibits BAX.
* CYCS/110125735 [CYC]/139039020 [CYC] activates CASP9.
* CYCS/110125735 [CYC]/139039020 [CYC] binds APAF1.
* CASP9 activates CASP6, CASP3 and CASP7.

[Genes]
* PIK3CA (110128409): phosphatidylinositol-4,5-bisphosphate 3-kinase catalytic subunit alpha/beta/delta [K00922; EC 2.7.1.153]
* PIK3CD (110133401): phosphatidylinositol-4,5-bisphosphate 3-kinase catalytic subunit alpha/beta/delta [K00922; EC 2.7.1.153]
* PLCG1 (110122277): phosphatidylinositol phospholipase C, gamma-1 [K01116; EC 3.1.4.11]
* 110141490: caspase 1 [K01370; EC 3.4.22.36]
* MMP1 (110141477): matrix metalloproteinase-1 (interstitial collagenase) [K01388; EC 3.4.24.7]
* 110141478: matrix metalloproteinase-3 (stromelysin 1, progelatinase) [K01394; EC 3.4.24.17]
* APAF1 (110148292): apoptotic protease-activating factor [K02084]
* BAD (110143615): Bcl-2-antagonist of cell death [K02158]
* BAX (110132352): apoptosis regulator BAX [K02159]
* BCL2 (110145364): apoptosis regulator Bcl-2 [K02161]
* CALML6 (110124980): LOW QUALITY PROTEIN: calmodulin-like protein 6 [K02183]
* CALM2 (110134392): calmodulin-2 isoform X3 [K02183]
* CALM3 (110139905): calmodulin-3 [K02183]
* CALM1 (110141780): calmodulin-1 isoform X1 [K02183]
* 110150280: calmodulin-1 [K02183]
* CASP3 (110148264): caspase 3 [K02187; EC 3.4.22.56]
* NFKB1 (110142656): nuclear factor NF-kappa-B p105 subunit [K02580]
* PIK3R3 (110127085): phosphoinositide-3-kinase regulatory subunit alpha/beta/delta [K02649]
* PIK3R2 (110131686): phosphoinositide-3-kinase regulatory subunit alpha/beta/delta [K02649]
* PIK3R1 (110151992): phosphoinositide-3-kinase regulatory subunit alpha/beta/delta [K02649]
* PRKCA (110126191): classical protein kinase C alpha type [K02677; EC 2.7.11.13]
* HRAS (110149624): GTPase HRas [K02833]
* GSK3B (110142510): glycogen synthase kinase 3 beta [K03083; EC 2.7.11.26]
* TNF (110146721): tumor necrosis factor superfamily, member 2 [K03156]
* TNFRSF1A (110128120): (RefSeq) tumor necrosis factor receptor superfamily member 1A [K03158]
* CD40 (110133347): (RefSeq) tumor necrosis factor receptor superfamily member 5 isoform X5 [K03160]
* CD40LG (110126004): (RefSeq) CD40 ligand [K03161]
* TRAF2 (110134091): TNF receptor-associated factor 2 [K03173; EC 2.3.2.27]
* TRAF3 (110150499): TNF receptor-associated factor 3 [K03174]
* TRAF6 (110144875): TNF receptor-associated factor 6 [K03175; EC 2.3.2.27]
* 110127157: translation initiation factor 2 subunit 1 [K03237]
* EIF2S1 (110138395): translation initiation factor 2 subunit 1 [K03237]
* HSPD1 (110141096): chaperonin GroEL [K04077; EC 5.6.1.7]
* HSP90AB1 (110135636): molecular chaperone HtpG [K04079]
* HSP90AA1 (110150476): molecular chaperone HtpG [K04079]
* PPP3CA (110131528): serine/threonine-protein phosphatase 2B catalytic subunit [K04348; EC 3.1.3.16]
* PPP3CB (110138249): serine/threonine-protein phosphatase 2B catalytic subunit [K04348; EC 3.1.3.16]
* PPP3CC (110141186): serine/threonine-protein phosphatase 2B catalytic subunit [K04348; EC 3.1.3.16]
* MAPK3 (110131754): mitogen-activated protein kinase 1/3 [K04371; EC 2.7.11.24]
* 110134021: mitogen-activated protein kinase 1/3 [K04371; EC 2.7.11.24]
* MAPK1 (110147721): mitogen-activated protein kinase 1/3 [K04371; EC 2.7.11.24]
* ATF4 (110130094): cyclic AMP-dependent transcription factor ATF-4 [K04374]
* FOS (110140141): proto-oncogene protein c-fos [K04379]
* FASLG (110142995): (RefSeq) tumor necrosis factor ligand superfamily member 6 [K04389]
* FAS (110138638): (RefSeq) tumor necrosis factor receptor superfamily member 6 isoform X1 [K04390]
* CD14 (110129335): (RefSeq) monocyte differentiation antigen CD14 [K04391]
* RAC1 (110144425): Ras-related C3 botulinum toxin substrate 1 [K04392]
* CDC42 (110125481): cell division control protein 42 [K04393]
* CASP6 (110133751): caspase 6 [K04396; EC 3.4.22.59]
* CASP7 (110150632): caspase 7 [K04397; EC 3.4.22.60]
* CASP9 (110125015): caspase 9 [K04399; EC 3.4.22.62]
* TAB1 (110130039): TAK1-binding protein 1 [K04403]
* TAB2 (110137388): TAK1-binding protein 2 [K04404]
* MAP3K5 (110140316): mitogen-activated protein kinase kinase kinase 5 [K04426; EC 2.7.11.25]
* MAP3K7 (110123644): mitogen-activated protein kinase kinase kinase 7 [K04427; EC 2.7.11.25]
* MAP2K4 (110146312): mitogen-activated protein kinase kinase 4 [K04430; EC 2.7.12.2]
* MAP2K7 (110140432): mitogen-activated protein kinase kinase 7 [K04431; EC 2.7.12.2]
* MAP2K3 (110151006): mitogen-activated protein kinase kinase 3 [K04432; EC 2.7.12.2]
* MAP2K6 (110145173): mitogen-activated protein kinase kinase 6 [K04433; EC 2.7.12.2]
* MAPK9 (110124700): mitogen-activated protein kinase 8/9/10 (c-Jun N-terminal kinase) [K04440; EC 2.7.11.24]
* MAPK10 (110142760): mitogen-activated protein kinase 8/9/10 (c-Jun N-terminal kinase) [K04440; EC 2.7.11.24]
* MAPK8 (110152500): mitogen-activated protein kinase 8/9/10 (c-Jun N-terminal kinase) [K04440; EC 2.7.11.24]
* MAPK14 (110126246): p38 MAP kinase [K04441; EC 2.7.11.24]
* MAPK13 (110126266): p38 MAP kinase [K04441; EC 2.7.11.24]
* MAPK11 (110130173): p38 MAP kinase [K04441; EC 2.7.11.24]
* MAPK12 (110130210): p38 MAP kinase [K04441; EC 2.7.11.24]
* NFATC1 (110126137): nuclear factor of activated T-cells, cytoplasmic 1 [K04446]
* JAK2 (110146883): Janus kinase 2 [K04447; EC 2.7.10.2]
* JUN (110145522): transcription factor AP-1 [K04448]
* TP53 (110121763): tumor protein p53 [K04451]
* DDIT3 (139029598): DNA damage-inducible transcript 3 [K04452]
* AKT1 (110139687): RAC serine/threonine-protein kinase [K04456; EC 2.7.11.1]
* AKT3 (110144907): RAC serine/threonine-protein kinase [K04456; EC 2.7.11.1]
* AKT2 (110150104): RAC serine/threonine-protein kinase [K04456; EC 2.7.11.1]
* CHUK (110122947): inhibitor of nuclear factor kappa-B kinase subunit alpha [K04467; EC 2.7.11.10]
* RHOA (110152257): Ras homolog gene family, member A [K04513]
* CAMK2A (110132203): calcium/calmodulin-dependent protein kinase (CaM kinase) II [K04515; EC 2.7.11.17]
* CAMK2D (110142999): calcium/calmodulin-dependent protein kinase (CaM kinase) II [K04515; EC 2.7.11.17]
* CAMK2B (110143203): calcium/calmodulin-dependent protein kinase (CaM kinase) II [K04515; EC 2.7.11.17]
* CAMK2G (110151175): calcium/calmodulin-dependent protein kinase (CaM kinase) II [K04515; EC 2.7.11.17]
* IL1B (110132571): interleukin 1 beta [K04519]
* SOD2 (110126626): superoxide dismutase, Fe-Mn family [K04564; EC 1.15.1.1]
* 110134740: Bcl-2-like 1 (apoptosis regulator Bcl-X) [K04570]
* BCL2L1 (110152239): Bcl-2-like 1 (apoptosis regulator Bcl-X) [K04570]
* STAT3 (110133809): signal transducer and activator of transcription 3 [K04692]
* TNFSF10 (110128703): (RefSeq) tumor necrosis factor ligand superfamily member 10 isoform X1 [K04721]
* BID (110139009): BH3 interacting domain death agonist [K04726]
* MYD88 (110151533): myeloid differentiation primary response protein MyD88 [K04729]
* IRAK1 (110136267): interleukin-1 receptor-associated kinase 1 [K04730; EC 2.7.11.1]
* IRAK4 (110132082): interleukin-1 receptor-associated kinase 4 [K04733; EC 2.7.11.1]
* NFKBIA (110122883): NF-kappa-B inhibitor alpha [K04734]
* RELA (110145932): transcription factor p65 [K04735]
* ITPR1 (110151444): inositol 1,4,5-triphosphate receptor type 1 [K04958]
* LBP (110147546): lipopolysaccharide-binding protein [K05399]
* LY96 (110142675): lymphocyte antigen 96 [K05400]
* TIRAP (110149957): toll-interleukin 1 receptor (TIR) domain-containing adaptor protein [K05403]
* IL6 (110136592): interleukin 6 [K05405]
* IL12A (110152039): interleukin 12A [K05406]
* TICAM2 (110136713): TRIF-related adaptor molecule [K05409]
* TBK1 (110130669): TANK-binding kinase 1 [K05410; EC 2.7.11.10]
* IRF3 (110132324): interferon regulatory factor 3 [K05411]
* 139033697: interferon alpha-1 [K05414]
* 139033705: interferon alpha-1-like [K05414]
* 110122128: interferon beta-2-like [K05415]
* 110122129: interferon beta-2-like [K05415]
* 139039507: interferon beta-2-like [K05415]
* IL12B (110143648): interleukin 12B [K05425]
* IL18 (110130360): interleukin 18 [K05482]
* NFE2L2 (110123238): nuclear factor erythroid 2-related factor 2 [K05638]
* ABCA1 (110122083): ATP-binding cassette, subfamily A (ABC1), member 1 [K05641]
* ABCG1 (110125796): ATP-binding cassette, subfamily G (WHITE), member 1 [K05679]
* SRC (110136408): tyrosine-protein kinase Src [K05704; EC 2.7.10.2]
* PTK2 (110141243): focal adhesion kinase 1 [K05725; EC 2.7.10.2]
* VAV3 (110122172): guanine nucleotide exchange factor VAV [K05730]
* VAV2 (110149892): guanine nucleotide exchange factor VAV [K05730]
* VAV1 (110152977): guanine nucleotide exchange factor VAV [K05730]
* TICAM1 (110151043): toll-like receptor adapter molecule 1 [K05842]
* LYN (110141810): tyrosine-protein kinase Lyn [K05854; EC 2.7.10.2]
* PLCB2 (110124038): phosphatidylinositol phospholipase C, beta [K05858; EC 3.1.4.11]
* PLCB1 (110140950): phosphatidylinositol phospholipase C, beta [K05858; EC 3.1.4.11]
* PLCB3 (110143609): phosphatidylinositol phospholipase C, beta [K05858; EC 3.1.4.11]
* PLCB4 (110145719): phosphatidylinositol phospholipase C, beta [K05858; EC 3.1.4.11]
* 110128571: platelet glycoprotein 4-like isoform X1 [K06259]
* 110144355: platelet glycoprotein 4-like isoform X1 [K06259]
* 110146700: platelet glycoprotein 4 [K06259]
* PPP3R2 (110127427): serine/threonine-protein phosphatase 2B regulatory subunit [K06268]
* PPP3R1 (110128066): serine/threonine-protein phosphatase 2B regulatory subunit [K06268]
* PDPK1 (110139606): 3-phosphoinositide dependent protein kinase-1 [K06276; EC 2.7.11.1]
* 110142913: intercellular adhesion molecule 1 isoform X2 [K06490]
* SELE (110125238): (RefSeq) E-selectin [K06494]
* SELP (110125239): (RefSeq) LOW QUALITY PROTEIN: P-selectin [K06496]
* VCAM1 (110145662): (RefSeq) vascular cell adhesion protein 1 isoform X1 [K06527]
* IKBKB (110129762): inhibitor of nuclear factor kappa-B kinase subunit beta [K07209; EC 2.7.11.10]
* IKBKG (110137460): inhibitor of nuclear factor kappa-B kinase subunit gamma [K07210]
* IKBKE (110139028): inhibitor of nuclear factor kappa-B kinase subunit epsilon [K07211; EC 2.7.11.10]
* CYP1A1 (110124878): cytochrome P450 family 1 subfamily A1 [K07408; EC 1.14.14.1]
* KRAS (110147304): GTPase KRas [K07827]
* NRAS (110126290): GTPase NRas [K07828]
* RAP1B (110139114): Ras-related protein Rap-1B [K07836]
* NOX1 (110124396): NADPH oxidase 1 [K08008]
* CYBA (110149327): cytochrome b-245, alpha polypeptide [K08009]
* NCF2 (110140188): neutrophil cytosolic factor 2 [K08010]
* NCF1 (110138135): neutrophil cytosolic factor 1 [K08011]
* NCF4 (110136333): neutrophil cytosolic factor 4 [K08012]
* RXRA (139031270): retinoid X receptor alpha [K08524]
* RXRB (110130145): retinoid X receptor beta [K08525]
* RXRG (110132090): retinoid X receptor gamma [K08526]
* PPARG (110124204): peroxisome proliferator-activated receptor gamma [K08530]
* 110125735: cytochrome c, somatic [K08738]
* CYCS (110127588): cytochrome c [K08738]
* 139039020: cytochrome c [K08738]
* APOA1 (110143072): apolipoprotein A-I [K08757]
* APOA4 (110143067): apolipoprotein A-IV [K08760]
* 110134644: oxidised low-density lipoprotein receptor 1 [K08763]
* ERN1 (110144924): serine/threonine-protein kinase/endoribonuclease IRE1 [K08852; EC 2.7.11.1, 3.1.26.-]
* EIF2AK3 (110132589): eukaryotic translation initiation factor 2-alpha kinase 3 [K08860; EC 2.7.11.1]
* XBP1 (110126791): X box-binding protein 1 [K09027]
* ATF6 (110125747): cyclic AMP-dependent transcription factor ATF-6 alpha [K09054]
* POU2F2 (110123311): POU domain transcription factor, class 2 [K09364]
* POU2F1 (110134608): POU domain transcription factor, class 2 [K09364]
* POU2F3 (110135985): POU domain transcription factor, class 2 [K09364]
* IRF7 (110149628): interferon regulatory factor 7 [K09447]
* HSP90B1 (110145302): heat shock protein 90kDa beta [K09487]
* HSPA4 (110139611): heat shock 70kDa protein 4 [K09489]
* HSPA5 (110125362): endoplasmic reticulum chaperone BiP [K09490; EC 5.6.1.10]
* CXCL8 (110131880): interleukin 8 [K10030]
* TLR2 (110147410): (RefSeq) toll-like receptor 2 isoform X1 [K10159]
* TLR4 (110148483): (RefSeq) toll-like receptor 4 [K10160]
* TLR6 (110152811): (RefSeq) toll-like receptor 6 [K10169]
* MIB2 (110124988): E3 ubiquitin-protein ligase mind-bomb [K10645; EC 2.3.2.27]
* MIB1 (110130023): E3 ubiquitin-protein ligase mind-bomb [K10645; EC 2.3.2.27]
* ERO1A (110139501): ERO1-like protein alpha [K10950; EC 1.8.4.-]
* ARHGEF1 (110123328): Rho guanine nucleotide exchange factor 1 [K12330]
* LDLR (110137745): low-density lipoprotein receptor [K12473]
* CCL5 (110142902): C-C motif chemokine 5 [K12499]
* TANK (110132856): TRAF family member-associated NF-kappa-B activator [K12650]
* 110137427: apoptosis-associated speck-like protein containing a CARD [K12799]
* NLRP3 (110143971): NACHT, LRR and PYD domains-containing protein 3 [K12800]
* NOS3 (110124597): nitric-oxide synthase, endothelial [K13242; EC 1.14.13.39]
* APOB (110140025): apolipoprotein B [K14462]
* 110145794: C-C motif chemokine 2 [K14624]
* NFATC2 (110134368): nuclear factor of activated T-cells, cytoplasmic 2 [K17332]
* NFATC3 (110131983): nuclear factor of activated T-cells, cytoplasmic 3 [K17333]
* ROCK2 (110130910): Rho-associated protein kinase 2 [K17388; EC 2.7.11.39]
* AGER (110147765): receptor for advanced glycosylation end products [K19722]
* VLDLR (110137628): very low-density lipoprotein receptor [K20053]
* CYBB (110142352): NADPH oxidase 2 [K21421; EC 1.-.-.-]
* HSPA2 (110128435): heat shock 70kDa protein 2 [K26598]
